Organism: Calamus simplicifolius
Source: MapMan bin assignment (PLAZA 5.0)

Genes assigned to this bin (1):
- CALSI_Maker00029061

MapMan bin: Cell cycle organisation > mitosis and meiosis > metaphase to anaphase transition > Anaphase-Promoting Complex/Cyclosome (APC/C)-dependent ubiquitination > APC/C E3 ubiquitin protein ligase complex > platform subcomplex > component APC5
Identifier: 13.3.3.1.1.1.3
Parent bin: Cell cycle organisation > mitosis and meiosis > metaphase to anaphase transition > Anaphase-Promoting Complex/Cyclosome (APC/C)-dependent ubiquitination > APC/C E3 ubiquitin protein ligase complex > platform subcomplex
